Organism: Eubacterium ramulus ATCC 29099. Proteins placed by automatic annotation (unreviewed entries).

Member: preQ1 synthase (EC 1.7.1.13). Genes: queF (HMPREF0373_01372, U2R981)
  7-aminomethyl-7-carbaguanine + 2 NADP(+) = 7-cyano-7-carbaguanine + 2 NADPH + 3 H(+) [RHEA:13409]
Member: tRNA-guanosine(34) preQ1 transglycosylase (EC 2.4.2.29). Genes: tgt (HMPREF0373_01671, U2PSD7)
  7-aminomethyl-7-carbaguanine + guanosine(34) in tRNA = 7-aminomethyl-7-carbaguanosine(34) in tRNA + guanine [RHEA:24104]
Member: S-adenosylmethionine:tRNA ribosyltransferase-isomerase (EC 2.4.99.17). Genes: queA (HMPREF0373_02473, U2NYZ2)
  7-aminomethyl-7-carbaguanosine(34) in tRNA + S-adenosyl-L-methionine = epoxyqueuosine(34) in tRNA + adenine + L-methionine + 2 H(+) [RHEA:32155]
Member: epoxyqueuosine reductase (EC 1.17.99.6). Genes: queH (HMPREF0373_01427, U2P9W3)
  epoxyqueuosine(34) in tRNA + AH2 = queuosine(34) in tRNA + A + H2O [RHEA:32159]

Pathway: tRNA-queuosine biosynthesis (trna modification) in Eubacterium ramulus ATCC 29099.
